Tetrahydrofolate interconversion in Trema andersonii

Class: One-carbon metabolism. Proteins placed by automatic annotation (unreviewed entries).

Member: glycine hydroxymethyltransferase (EC 2.1.2.1). Genes: PanWU01x14_309070 (A0A2P5AQX9), PanWU01x14_242490 (A0A2P5BG08), PanWU01x14_208200 (A0A2P5BUV2), PanWU01x14_204470 (A0A2P5BW92), PanWU01x14_186160 (A0A2P5C3W3), PanWU01x14_158340 (A0A2P5CF05)
  (6R)-5,10-methylene-5,6,7,8-tetrahydrofolate + glycine + H2O = (6S)-5,6,7,8-tetrahydrofolate + L-serine [RHEA:15481]
Member: methylenetetrahydrofolate reductase (NADH) (EC 1.5.1.54); methylenetetrahydrofolate reductase [NAD(P)H] (EC 1.5.1.20). Genes: PanWU01x14_361310 (A0A2P5A7D9)
  (6S)-5-methyl-5,6,7,8-tetrahydrofolate + NAD(+) = (6R)-5,10-methylene-5,6,7,8-tetrahydrofolate + NADH + H(+) [RHEA:19821]
Member: formate--tetrahydrofolate ligase (EC 6.3.4.3). Genes: PanWU01x14_118630 (A0A2P5CVW4)
  (6S)-5,6,7,8-tetrahydrofolate + formate + ATP = (6R)-10-formyltetrahydrofolate + ADP + phosphate [RHEA:20221]
Other members. Genes: PanWU01x14_298650 (A0A2P5AUJ9)
